MapMan bin: Cell cycle organisation > cell cycle control > cyclin-dependent regulation > cyclin-dependent protein kinase complex > catalytic component CDKB
Species: Lactuca sativa
Database: MapMan bin assignment (PLAZA 5.0)
Identifier: 13.1.1.2.2
Parent bin: Cell cycle organisation > cell cycle control > cyclin-dependent regulation > cyclin-dependent protein kinase complex

Genes assigned to this bin (4):
- Lsat_1_v5_gn_5_151740
- Lsat_1_v5_gn_5_153660
- Lsat_1_v5_gn_8_26000
- Lsat_1_v5_gn_8_26701
